DNA damage response > nonhomologous end-joining (NHEJ) repair > Ku70-Ku80 helicase complex
Lupinus albus, MapMan bin assignment (PLAZA 5.0)

Identifier: 14.4.1
Parent bin: DNA damage response > nonhomologous end-joining (NHEJ) repair
Child terms with annotated genes: DNA damage response > nonhomologous end-joining (NHEJ) repair > Ku70-Ku80 helicase complex > component KU70 (1); DNA damage response > nonhomologous end-joining (NHEJ) repair > Ku70-Ku80 helicase complex > component KU80 (2)

DNA damage response > nonhomologous end-joining (NHEJ) repair > Ku70-Ku80 helicase complex > component KU70 (1):
Lalb_Chr06g0164661

DNA damage response > nonhomologous end-joining (NHEJ) repair > Ku70-Ku80 helicase complex > component KU80 (2):
Lalb_Chr12g0208261 Lalb_Chr13g0291731
